Organism: Canis lupus dingo. Proteins placed by automatic annotation (unreviewed entries).

Sub-pathway: D-glyceraldehyde 3-phosphate and glycerone phosphate from D-glucose
Step 1 of 4: hexokinase (EC 2.7.1.1); glucokinase (EC 2.7.1.2). Genes: GCK (A0A8C0KSU5)
  D-glucose + ATP = D-glucose 6-phosphate + ADP + H(+) [RHEA:17825]
  a D-hexose + ATP = a D-hexose 6-phosphate + ADP + H(+) [RHEA:22740]
Step 1 of 4: hexokinase (EC 2.7.1.1); glucokinase (EC 2.7.1.2). Genes: ENSCAFG00020011669.1 (A0A8C0KFV4), HK2 (A0A8C0KQ16), HK1 (A0A8C0LQB6), HKDC1 (A0A8C0R835)
  D-glucose + ATP = D-glucose 6-phosphate + ADP + H(+) [RHEA:17825]
  a D-hexose + ATP = a D-hexose 6-phosphate + ADP + H(+) [RHEA:22740]
  D-fructose + ATP = D-fructose 6-phosphate + ADP + H(+) [RHEA:16125]
Step 1 of 4: hexokinase (EC 2.7.1.1); glucokinase (EC 2.7.1.2); mannokinase (EC 2.7.1.7). Genes: GCK (A0A8C0KVH9)
  D-glucose + ATP = D-glucose 6-phosphate + ADP + H(+) [RHEA:17825]
  a D-hexose + ATP = a D-hexose 6-phosphate + ADP + H(+) [RHEA:22740]
  D-fructose + ATP = D-fructose 6-phosphate + ADP + H(+) [RHEA:16125]
  D-mannose + ATP = D-mannose 6-phosphate + ADP + H(+) [RHEA:11028]
Step 2 of 4: glucose-6-phosphate isomerase (EC 5.3.1.9). Genes: GPI (A0A8C0L4P9), pgi (A0A8C0R460)
  alpha-D-glucose 6-phosphate = beta-D-fructose 6-phosphate [RHEA:11816]
Step 3 of 4: 6-phosphofructokinase (EC 2.7.1.11). Genes: PFKP (A0A8C0JT26), ENSCAFG00020010476.1 (A0A8C0KCP8), ENSCAFG00020011486.1 (A0A8C0KEG0), PFKM (A0A8C0KJA9), PFKL (A0A8C0L3H1)
  beta-D-fructose 6-phosphate + ATP = beta-D-fructose 1,6-bisphosphate + ADP + H(+) [RHEA:16109]
Step 4 of 4: fructose-bisphosphate aldolase (EC 4.1.2.13). Genes: ENSCAFG00020010212.1 (A0A8C0KB33)
  beta-D-fructose 1,6-bisphosphate = D-glyceraldehyde 3-phosphate + dihydroxyacetone phosphate [RHEA:14729]
Step 4 of 4: fructose-bisphosphate aldolase (EC 4.1.2.13). Genes: ALDOC (A0A8C0KCY1), ALDOB (A0A8C0L490), ENSCAFG00020023323.1 (A0A8C0LFG5), ALDOA (A0A8C0R353)
  beta-D-fructose 1,6-bisphosphate = D-glyceraldehyde 3-phosphate + dihydroxyacetone phosphate [RHEA:14729]
  beta-D-fructose 1-phosphate = D-glyceraldehyde + dihydroxyacetone phosphate [RHEA:30851]

Sub-pathway: D-glyceraldehyde 3-phosphate from glycerone phosphate
Step 1 of 1: triose-phosphate isomerase (EC 5.3.1.1); methylglyoxal synthase (EC 4.2.3.3). Genes: TPI1 (A0A8C0QUG9)
  D-glyceraldehyde 3-phosphate = dihydroxyacetone phosphate [RHEA:18585]
  dihydroxyacetone phosphate = methylglyoxal + phosphate [RHEA:17937]

Sub-pathway: pyruvate from D-glyceraldehyde 3-phosphate
Step 1 of 5: glyceraldehyde-3-phosphate dehydrogenase (phosphorylating) (EC 1.2.1.12); glyceraldehyde-3-phosphate dehydrogenase (NAD(P)(+)) (phosphorylating) (EC 1.2.1.59). Genes: GAPDHS (A0A8C0KYM2)
  D-glyceraldehyde 3-phosphate + phosphate + NAD(+) = (2R)-3-phospho-glyceroyl phosphate + NADH + H(+) [RHEA:10300]
Step 1 of 5: glyceraldehyde-3-phosphate dehydrogenase (phosphorylating) (EC 1.2.1.12); glyceraldehyde-3-phosphate dehydrogenase (NAD(P)(+)) (phosphorylating) (EC 1.2.1.59). Genes: ENSCAFG00020008111.1 (A0A8C0K4G4), ENSCAFG00020011716.1 (A0A8C0KF89), LOC112671933 (A0A8C0KX69), ENSCAFG00020024544.1 (A0A8C0LIN8), ENSCAFG00020023857.1 (A0A8C0LM13), LOC125752298 (A0A8C0QVZ9)
  D-glyceraldehyde 3-phosphate + phosphate + NAD(+) = (2R)-3-phospho-glyceroyl phosphate + NADH + H(+) [RHEA:10300]
  S-nitroso-L-cysteinyl-[GAPDH] + L-cysteinyl-[protein] = L-cysteinyl-[GAPDH] + S-nitroso-L-cysteinyl-[protein] [RHEA:66684]
Step 2 of 5: phosphoglycerate kinase (EC 2.7.2.3). Genes: ENSCAFG00020012973.1 (A0A8C0KIY9)
  (2R)-3-phosphoglycerate + ATP = (2R)-3-phospho-glyceroyl phosphate + ADP [RHEA:14801]
Step 2 of 5: phosphoglycerate kinase (EC 2.7.2.3); non-specific serine/threonine protein kinase (EC 2.7.11.1). Genes: PGK1 (A0A8C0LKW3)
  (2R)-3-phosphoglycerate + ATP = (2R)-3-phospho-glyceroyl phosphate + ADP [RHEA:14801]
  L-seryl-[protein] + ATP = O-phospho-L-seryl-[protein] + ADP + H(+) [RHEA:17989]
Step 4 of 5: phosphopyruvate hydratase (EC 4.2.1.11). Genes: ENSCAFG00020000253.1 (A0A8C0JIG2), ENO1 (A0A8C0K2S2), ENO3 (A0A8C0KBB8), ENO4 (A0A8C0KLU3), ENSCAFG00020023907.1 (A0A8C0LJB7)
  (2R)-2-phosphoglycerate = phosphoenolpyruvate + H2O [RHEA:10164]
Step 5 of 5: pyruvate kinase (EC 2.7.1.40). Genes: PKLR (A0A8C0K1A6), PKM (A0A8C0K2I9)
  pyruvate + ATP = phosphoenolpyruvate + ADP + H(+) [RHEA:18157]

Not placed at a step:
Other members. Genes: ENO2 (A0A8C0JPG0), ENSCAFG00020001783.1 (A0A8C0QTL4)

Pathway: glycolysis (carbohydrate degradation) in Canis lupus dingo.
